DTTP biosynthesis in Tulasnella calospora MUT 4182

Class: Pyrimidine metabolism. Proteins placed by automatic annotation (unreviewed entries).

Other members. Genes: M407DRAFT_66958 (A0A0C3LED3)
